# Aminoacyl-tRNA biosynthesis - Wigglesworthia glossinidia endosymbiont of Glossina morsitans morsitan
KEGG pathway wgl00970
Organism: Wigglesworthia glossinidia endosymbiont of Glossina morsitans morsitan (Prokaryotes > Bacteria > Enterobacteria > Wigglesworthia)
Genes are placed on KEGG's reference pathway by orthology. The organism may not use every step.
Class: Genetic Information Processing > Translation

## Reactions
  L-Tyrosine => L-Tyrosyl-tRNA(Tyr). ATP + L-Tyrosine + tRNA(Tyr) <=> AMP + Diphosphate + L-Tyrosyl-tRNA(Tyr) (R02918, EC 6.1.1.1). Catalysed by tyrosyl-tRNA synthetase: tyrS (WIGMOR_0429).
  L-Alanine => L-Alanyl-tRNA. ATP + L-Alanine + tRNA(Ala) <=> AMP + Diphosphate + L-Alanyl-tRNA (R03038, EC 6.1.1.7). Catalysed by alanyl-tRNA synthetase: alaS (WIGMOR_0548).
  L-Arginine => L-Arginyl-tRNA(Arg). ATP + L-Arginine + tRNA(Arg) <=> AMP + Diphosphate + L-Arginyl-tRNA(Arg) (R03646, EC 6.1.1.19). Catalysed by arginyl-tRNA synthetase: argS (WIGMOR_0656).
  L-Asparagine => L-Asparaginyl-tRNA(Asn). ATP + L-Asparagine + tRNA(Asn) <=> AMP + Diphosphate + L-Asparaginyl-tRNA(Asn) (R03648, EC 6.1.1.22). Catalysed by asparaginyl-tRNA synthetase: asnS (WIGMOR_0515).
  L-Cysteine => L-Cysteinyl-tRNA(Cys). ATP + L-Cysteine + tRNA(Cys) <=> AMP + Diphosphate + L-Cysteinyl-tRNA(Cys) (R03650, EC 6.1.1.16). Catalysed by cysteinyl-tRNA synthetase: cysS (WIGMOR_0538).
  L-Glutamine => Glutaminyl-tRNA. ATP + L-Glutamine + tRNA(Gln) <=> AMP + Diphosphate + Glutaminyl-tRNA (R03652, EC 6.1.1.18). Catalysed by glutaminyl-tRNA synthetase: glnS (WIGMOR_0489).
  Glycine => Glycyl-tRNA(Gly). ATP + Glycine + tRNA(Gly) <=> AMP + Diphosphate + Glycyl-tRNA(Gly) (R03654, EC 6.1.1.14). Catalysed by glycyl-tRNA synthetase alpha chain: glyQ (WIGMOR_0151); glycyl-tRNA synthetase beta chain: glyS (WIGMOR_0150).
  L-Histidine => L-Histidyl-tRNA(His). ATP + L-Histidine + tRNA(His) <=> AMP + Diphosphate + L-Histidyl-tRNA(His) (R03655, EC 6.1.1.21). Catalysed by histidyl-tRNA synthetase: hisS (WIGMOR_0175).
  L-Isoleucine => L-Isoleucyl-tRNA(Ile). ATP + L-Isoleucine + tRNA(Ile) <=> AMP + Diphosphate + L-Isoleucyl-tRNA(Ile) (R03656, EC 6.1.1.5). Catalysed by isoleucyl-tRNA synthetase: ileS (WIGMOR_0483).
  L-Leucine => L-Leucyl-tRNA. ATP + L-Leucine + tRNA(Leu) <=> AMP + Diphosphate + L-Leucyl-tRNA (R03657, EC 6.1.1.4). Catalysed by leucyl-tRNA synthetase: leuS (WIGMOR_0615).
  L-Lysine => L-Lysyl-tRNA. ATP + L-Lysine + tRNA(Lys) <=> AMP + Diphosphate + L-Lysyl-tRNA (R03658, EC 6.1.1.6). Catalysed by lysyl-tRNA synthetase, class II: lysS (WIGMOR_0319).
  L-Methionine => L-Methionyl-tRNA. ATP + L-Methionine + tRNA(Met) <=> AMP + Diphosphate + L-Methionyl-tRNA (R03659, EC 6.1.1.10). Catalysed by methionyl-tRNA synthetase: metG (WIGMOR_0214).
  L-Methionyl-tRNA + 10-Formyltetrahydrofolate <=> Tetrahydrofolate + N-Formylmethionyl-tRNA (R03940, EC 2.1.2.9). Catalysed by methionyl-tRNA formyltransferase: fmt (WIGMOR_0263).
  L-Phenylalanine => L-Phenylalanyl-tRNA(Phe). ATP + L-Phenylalanine + tRNA(Phe) <=> AMP + Diphosphate + L-Phenylalanyl-tRNA(Phe) (R03660, EC 6.1.1.20). Catalysed by phenylalanyl-tRNA synthetase alpha chain: pheS (WIGMOR_0089); phenylalanyl-tRNA synthetase beta chain: pheT (WIGMOR_0090).
  L-Proline => L-Prolyl-tRNA(Pro). ATP + L-Proline + tRNA(Pro) <=> AMP + Diphosphate + L-Prolyl-tRNA(Pro) (R03661, EC 6.1.1.15). Catalysed by prolyl-tRNA synthetase: proS (WIGMOR_0145).
  L-Serine => L-Seryl-tRNA(Ser). ATP + L-Serine + tRNA(Ser) <=> AMP + Diphosphate + L-Seryl-tRNA(Ser) (R03662, EC 6.1.1.11). Catalysed by seryl-tRNA synthetase: serS (WIGMOR_0269).
  L-Threonine => L-Threonyl-tRNA(Thr). ATP + L-Threonine + tRNA(Thr) <=> AMP + Diphosphate + L-Threonyl-tRNA(Thr) (R03663, EC 6.1.1.3). Catalysed by threonyl-tRNA synthetase: thrS (WIGMOR_0085).
  L-Tryptophan => L-Tryptophanyl-tRNA(Trp). ATP + L-Tryptophan + tRNA(Trp) <=> AMP + Diphosphate + L-Tryptophanyl-tRNA(Trp) (R03664, EC 6.1.1.2). Catalysed by tryptophanyl-tRNA synthetase: trpS (WIGMOR_0166).
  L-Valine => L-Valyl-tRNA(Val). ATP + L-Valine + tRNA(Val) <=> AMP + Diphosphate + L-Valyl-tRNA(Val) (R03665, EC 6.1.1.9). Catalysed by valyl-tRNA synthetase: valS (WIGMOR_0299).
  L-Aspartate => L-Aspartyl-tRNA(Asp). tRNA(Asp) + L-Aspartate + ATP <=> L-Aspartyl-tRNA(Asp) + Diphosphate + AMP (R05577, EC 6.1.1.12). Catalysed by aspartyl-tRNA synthetase: aspS (WIGMOR_0121).
  L-Glutamate => L-Glutamyl-tRNA(Glu). tRNA(Glu) + L-Glutamate + ATP <=> L-Glutamyl-tRNA(Glu) + Diphosphate + AMP (R05578, EC 6.1.1.17). Catalysed by glutamyl-tRNA synthetase: gltX (WIGMOR_0661).
  L-Serine => L-Seryl-tRNA(Sec). ATP + L-Serine + tRNA(Sec) <=> AMP + Diphosphate + L-Seryl-tRNA(Sec) (R08218, EC 6.1.1.11). Catalysed by seryl-tRNA synthetase: serS.

## Other genes on the map
  WIGMOR_0147: tRNA-Ala [K14218]
  WIGMOR_0662: tRNA-Ala [K14218]
  WIGMOR_0473: tRNA-Arg [K14219]
  WIGMOR_0540: tRNA-Arg [K14219]
  WIGMOR_0550: tRNA-Arg [K14219]
  WIGMOR_0128: tRNA-Asn [K14220]
  WIGMOR_0666: tRNA-Asp [K14221]
  WIGMOR_0457: tRNA-Cys [K14222]
  WIGMOR_0160: tRNA-Gln [K14223]
  WIGMOR_0135: tRNA-Glu [K14224]
  WIGMOR_0669: tRNA-Glu [K14224]
  WIGMOR_0238: tRNA-Gly [K14225]
  WIGMOR_0456: tRNA-Gly [K14225]
  WIGMOR_0474: tRNA-His [K14226]
  WIGMOR_0146: tRNA-Ile [K14227]
  WIGMOR_0159: tRNA-Leu [K14228]
  WIGMOR_0458: tRNA-Leu [K14228]
  WIGMOR_0557: tRNA-Leu [K14228]
  WIGMOR_0652: tRNA-Leu [K14228]
  WIGMOR_0353: tRNA-Lys [K14229]
  WIGMOR_0558: tRNA-Met [K14230]
  WIGMOR_0158: tRNA-Met [K14230]
  WIGMOR_0290: tRNA-Met [K14230]
  WIGMOR_0369: tRNA-Phe [K14231]
  WIGMOR_0365: tRNA-Pro [K14232]
  WIGMOR_0475: tRNA-Pro [K14232]
  WIGMOR_0221: tRNA-Ser [K14233]
  WIGMOR_0325: tRNA-Ser [K14233]
  WIGMOR_0549: tRNA-Ser [K14233]
  WIGMOR_0237: tRNA-Thr [K14234]
  WIGMOR_0240: tRNA-Thr [K14234]
  WIGMOR_0665: tRNA-Trp [K14235]
  WIGMOR_0239: tRNA-Tyr [K14236]
  WIGMOR_0435: tRNA-Val [K14237]
  WIGMOR_0660: tRNA-Val [K14237]
